Pathway: Bacterial secretion system - Gloeocapsopsis dulcis
KEGG pathway gdu03070
Organism: Gloeocapsopsis dulcis (Prokaryotes > Bacteria > Cyanobacteriota > Gloeocapsopsis)
Genes are placed on KEGG's reference pathway by orthology. The organism may not use every step.
Class: Environmental Information Processing > Membrane transport

Genes
P0S91_18470: HlyD family efflux transporter periplasmic adaptor subunit [K11003]
P0S91_07575: HlyD family efflux transporter periplasmic adaptor subunit [K11003]
P0S91_18465: peptidase domain-containing ABC transporter [K11004]
P0S91_07570: peptidase domain-containing ABC transporter [K11004]
P0S91_23215: GspE/PulE family protein [K02454; EC 7.4.2.8]
P0S91_05830: GspE/PulE family protein [K02454; EC 7.4.2.8]
secD (P0S91_03775): protein translocase subunit SecD [K03072]
secF (P0S91_03780): protein translocase subunit SecF [K03074]
secE (P0S91_16295): preprotein translocase subunit SecE [K03073]
secG (P0S91_18995): preprotein translocase subunit SecG [K03075]
secY (P0S91_18905): preprotein translocase subunit SecY [K03076]
yidC (P0S91_01355): membrane protein insertase YidC [K03217]
secA (P0S91_00365): preprotein translocase subunit SecA [K03070; EC 7.4.2.8]
ftsY (P0S91_16235): signal recognition particle-docking protein FtsY [K03110]
ffh (P0S91_19505): signal recognition particle protein [K03106; EC 3.6.5.4]
P0S91_14355: twin-arginine translocase TatA/TatE family subunit [K03116]
P0S91_04010: TatA/E family twin arginine-targeting protein translocase [K03116]
tatC (P0S91_06645): twin-arginine translocase subunit TatC [K03118]
